Activation of IRF3, IRF7 mediated by TBK1, IKKε (IKBKE)

Organism: Canis familiaris
Source: Reactome R-CFA-936964; GO: TRIF-dependent toll-like receptor signaling pathway (GO:0035666)

Inferred computationally, by protein orthology, from the curated human pathway; names of forms and residue numbers follow that pathway's proteins.

References, PMID: 15210742, 17332413, 12855817, 15502848, 28159912, 14679297

Parent pathway: TRIF (TICAM1)-mediated TLR4 signaling
Sub-pathways:
- Regulation of TBK1, IKKε (IKBKE)-mediated activation of IRF3, IRF7

Steps in order:

Step 1: TRAF3 binds TRIF:activated TLR4 complex
Equation: 2 TRAF3 [cytosol] + TICAM1:TRAM:TLR4:LY96:LPS:CD14 [endosome membrane] → TRAF3:TICAM1:TRAM:TLR4:LY96:LPS:CD14 [endosome membrane]
Inhibited by: SARM:TICAM1:TRAM:TLR4:LY96:LPS:CD14 [endosome membrane]
Where:
  TICAM1:TRAM:TLR4:LY96:LPS:CD14 = complex of TRAM:TLR4:LY96:LPS:CD14, 2 TICAM1
  TRAM:TLR4:LY96:LPS:CD14 = complex of TLR4:LY96:LPS:CD14, 2 phospho-TICAM2
  TLR4:LY96:LPS:CD14 = complex of 2 607076 {N-asparaginyl-glycosylphosphatidylinositolethanolamine at 345}, 2 TLR4:LY96, 2 LPS
  TLR4:LY96 = complex of LY96, TLR4
  LPS = lipopolysaccharide
  phospho-TICAM2: with N-myristoylglycine at 2, O-phospho-L-serine at 16
  TRAF3:TICAM1:TRAM:TLR4:LY96:LPS:CD14 = complex of 2 TRAF3, TICAM1:TRAM:TLR4:LY96:LPS:CD14
  SARM:TICAM1:TRAM:TLR4:LY96:LPS:CD14 = complex of TICAM1:TRAM:TLR4:LY96:LPS:CD14, SARM1
References, PMID: 19898473, 16306937, 16306936
Follows, from another pathway: TRAM:TLR4:LY96:LPS:CD14 recruits TRIF (TICAM1) (in MyD88-independent TLR4 cascade)
Followed by: step 2

Step 2: Auto-ubiquitination of TRAF3
Equation: TRAF3:TICAM1:TRAM:TLR4:LY96:LPS:CD14 [endosome membrane] + ubiquitin [cytosol] → K63polyUb-TRAF3:TICAM1:TRAM:TLR4:LY96:LPS:CD14 [endosome membrane]
Enzyme or catalyst: TRAF3:TICAM1:TRAM:TLR4:LY96:LPS:CD14 [endosome membrane], ubiquitin-protein transferase activity (active unit: TRAF3) (EC 6.3.2.19)
Where:
  ubiquitin = any of RPS27A(1-76) homologue A0A8I3NUE4, UBA52(1-76) homologue A0A8I3PFZ3, RPS27A(1-76), UBA52(1-76)
  K63polyUb-TRAF3:TICAM1:TRAM:TLR4:LY96:LPS:CD14 = complex of 2 K63polyUb-TRAF3, TICAM1:TRAM:TLR4:LY96:LPS:CD14
  K63polyUb-TRAF3: with ubiquitinylated lysine
References, PMID: 19898473
Followed by: step 3

Step 3: TANK binds K63-poly-Ub-TRAF3:TICAM1:activated TLR4
Equation: K63polyUb-TRAF3:TICAM1:TRAM:TLR4:LY96:LPS:CD14 [endosome membrane] + 2 TANK [cytosol] → TANK:K63-poly-Ub-TRAF3:TICAM1:TRAM:TLR4:LY96:LPS:CD14 [endosome membrane]
Where:
  TANK:K63-poly-Ub-TRAF3:TICAM1:TRAM:TLR4:LY96:LPS:CD14 = complex of K63polyUb-TRAF3:TICAM1:TRAM:TLR4:LY96:LPS:CD14, 2 TANK
References, PMID: 21931631, 10581243, 17823124, 17327220, 23453972, 15611223, 23453971, 19668221, 8710854, 12133833, 17047224, 12005438, 19479062, 17568778

Step 4: TANK is ubiquitinated within TANK:K63polyUb-TRAF3:TRIF:activated TLR4
Equation: TANK:K63-poly-Ub-TRAF3:TICAM1:TRAM:TLR4:LY96:LPS:CD14 [endosome membrane] + ubiquitin [cytosol] → K63pUb-TANK:K63pUb-TRAF3:TICAM1:TRAM:TLR4:LY96:LPS:CD14 [endosome membrane]
Where:
  K63pUb-TANK:K63pUb-TRAF3:TICAM1:TRAM:TLR4:LY96:LPS:CD14 = complex of K63polyUb-TRAF3:TICAM1:TRAM:TLR4:LY96:LPS:CD14, 2 K63polyUb-TANK
  K63polyUb-TANK: with ubiquitinylated lysine
References, PMID: 17823124, 17047224
Followed by: step 7, step 5

Step 5: Recruitment of IKKε (IKBKE) to K63polyUb-TANK:K63polyUb-TRAF3:TRIF:activated TLR4
Equation: 2 IKBKE [cytosol] + K63pUb-TANK:K63pUb-TRAF3:TICAM1:TRAM:TLR4:LY96:LPS:CD14 [endosome membrane] → IKBKE:K63polyUb-TANK:K63pUb-TRAF3:TICAM1:TRAM:TLR4:LY96:LPS:CD14 [endosome membrane]
Where:
  IKBKE:K63polyUb-TANK:K63pUb-TRAF3:TICAM1:TRAM:TLR4:LY96:LPS:CD14 = complex of IKBKE:IKBKE, K63pUb-TANK:K63pUb-TRAF3:TICAM1:TRAM:TLR4:LY96:LPS:CD14
  IKBKE:IKBKE = complex of 2 IKBKE
References, PMID: 34363755, 17823124, 23453969, 38167258, 23453972, 17327220, 17599067, 23453971, 15210742, 24722368, 12692549, 17047224, 36936901
Followed by: step 6
Leads on, in another pathway, to: IKKε (IKBKE) is ubiquitinated within the activated TLR4 (in Regulation of TBK1, IKKε (IKBKE)-mediated activation of IRF3, IRF7)

Step 6: IKKε (IKBKE) is phosphorylated within the activated TLR4 complex
Equation: 2 ATP [cytosol] + IKBKE:K63polyUb-TANK:K63pUb-TRAF3:TICAM1:TRAM:TLR4:LY96:LPS:CD14 [endosome membrane] → p-S172-IKBKE:K63polyUb-TANK:K63pUb-TRAF3:TICAM1:TRAM:TLR4:LY96:LPS:CD14 [endosome membrane] + 2 ADP [cytosol]
Where:
  p-S172-IKBKE:K63polyUb-TANK:K63pUb-TRAF3:TICAM1:TRAM:TLR4:LY96:LPS:CD14 = complex of p-S172-IKBKE:p-S172-IKBKE, K63pUb-TANK:K63pUb-TRAF3:TICAM1:TRAM:TLR4:LY96:LPS:CD14
  p-S172-IKBKE:p-S172-IKBKE = complex of 2 p-S172-IKBKE
  p-S172-IKBKE: with O-phospho-L-serine at 172
References, PMID: 15210742, 34363755, 19307177, 24722368, 12692549, 17047224, 23453969, 23453972, 17599067, 23453971
Followed by: step 9

Step 7: Recruitment of TBK1 to K63polyUb-TANK:K63polyUb-TRAF3:TRIF:activated TLR4
Equation: 2 TBK1 [cytosol] + K63pUb-TANK:K63pUb-TRAF3:TICAM1:TRAM:TLR4:LY96:LPS:CD14 [endosome membrane] → TBK1:K63polyUb-TANK:K63pUb-TRAF3:TICAM1:TRAM:TLR4:LY96:LPS:CD14 [endosome membrane]
Where:
  TBK1:K63polyUb-TANK:K63pUb-TRAF3:TICAM1:TRAM:TLR4:LY96:LPS:CD14 = complex of TBK1:TBK1, K63pUb-TANK:K63pUb-TRAF3:TICAM1:TRAM:TLR4:LY96:LPS:CD14
  TBK1:TBK1 = complex of 2 TBK1
References, PMID: 21931631, 10581243, 34363755, 17823124, 19307177, 28456633, 23453969, 23453972, 17327220, 17599067, 29755463, 23453971, 15210742, 29692786, 12692549, 17047224, 36936901, 16306936, 17568778
Followed by: step 8
Leads on, in another pathway, to: TBK1 is ubiquitinated within TBK1:K63polyUb-TANK:K63polyUb-TRAF3:TRIF:activated TLR4 (in Regulation of TBK1, IKKε (IKBKE)-mediated activation of IRF3, IRF7); OPTN binds TBK1 within the activated TLR4 complex (in Regulation of TBK1, IKKε (IKBKE)-mediated activation of IRF3, IRF7)

Step 8: TBK1 is phosphorylated within the activated TLR4 complex
Equation: 2 ATP [cytosol] + TBK1:K63polyUb-TANK:K63pUb-TRAF3:TICAM1:TRAM:TLR4:LY96:LPS:CD14 [endosome membrane] → p-S172-TBK1:K63polyUb-TANK:K63pUb-TRAF3:TICAM1:TRAM:TLR4:LY96:LPS:CD14 [endosome membrane] + 2 ADP [cytosol]
Activated by: OPTN:TBK1:K63polyUb-TANK:K63pUb-TRAF3:TICAM1:TRAM:TLR4:LY96:LPS:CD14 [plasma membrane]
Where:
  p-S172-TBK1:K63polyUb-TANK:K63pUb-TRAF3:TICAM1:TRAM:TLR4:LY96:LPS:CD14 = complex of K63pUb-TANK:K63pUb-TRAF3:TICAM1:TRAM:TLR4:LY96:LPS:CD14, p-S172-TBK1:p-S172-TBK1
  p-S172-TBK1:p-S172-TBK1 = complex of 2 phospho-TBK1 {O-phospho-L-serine at 172}
  OPTN:TBK1:K63polyUb-TANK:K63pUb-TRAF3:TICAM1:TRAM:TLR4:LY96:LPS:CD14 = complex of OPTN, TBK1:K63polyUb-TANK:K63pUb-TRAF3:TICAM1:TRAM:TLR4:LY96:LPS:CD14
References, PMID: 15210742, 27538435, 19307177, 12692549, 17047224, 23453969, 23453972, 17599067, 23453971
Followed by: step 9

Step 9: IRF3/IRF7 recruitment to p-TBK1/p-IKK epsilon bound to the activated TLR4
Equation: 2 IRF3 [cytosol] + activated TLR4:TRIF:K63polyUb-TRAF3:K63polyUb-TANK:p-TBK1/p-IKBKE [endosome membrane] → activated TLR4:TRIF:K63polyUb-TRAF3:K63polyUb-TANK:p-TBK1/p-IKBKE:IRF3/IRF7 [endosome membrane]
Inhibited by: PTPN11 [cytosol]
Where:
  activated TLR4:TRIF:K63polyUb-TRAF3:K63polyUb-TANK:p-TBK1/p-IKBKE = any of p-S172-TBK1:K63polyUb-TANK:K63pUb-TRAF3:TICAM1:TRAM:TLR4:LY96:LPS:CD14, p-S172-IKBKE:K63polyUb-TANK:K63pUb-TRAF3:TICAM1:TRAM:TLR4:LY96:LPS:CD14
  activated TLR4:TRIF:K63polyUb-TRAF3:K63polyUb-TANK:p-TBK1/p-IKBKE:IRF3/IRF7 = complex of 2 IRF3, activated TLR4:TRIF:K63polyUb-TRAF3:K63polyUb-TANK:p-TBK1/p-IKBKE
References, PMID: 15210742, 9566918, 25636800, 17157040, 14517278, 14703513, 11070172
Followed by: step 10

Step 10: Phosphorylation of IRF-3/IRF7 and their release from the activated TLR complex
Equation: activated TLR4:TRIF:K63polyUb-TRAF3:K63polyUb-TANK:p-TBK1/p-IKBKE:IRF3/IRF7 [endosome membrane] + 6 ATP [cytosol] → 2 phospho-IRF3 {O-phospho-L-serine at 396, O-phospho-L-serine at 398, O-phospho-L-serine at 402, O-phospho-L-serine at 405, O-phospho-L-threonine at 404} [cytosol] + activated TLR4:TRIF:K63polyUb-TRAF3:K63polyUb-TANK:p-TBK1/p-IKBKE [endosome membrane] + 6 ADP [cytosol]
Enzyme or catalyst: activated TLR4:TRIF:K63polyUb-TRAF3:K63polyUb-TANK:p-TBK1/p-IKBKE:IRF3/IRF7 [endosome membrane], protein serine/threonine kinase activity (EC 2.7.11.-)
References, PMID: 17526488, 18710948, 14703513, 10893229, 12692549
Followed by: step 11

Step 11: Dimerization of phosphorylated IRF3/IRF7
Equation: 2 phospho-IRF3 {O-phospho-L-serine at 396, O-phospho-L-serine at 398, O-phospho-L-serine at 402, O-phospho-L-serine at 405, O-phospho-L-threonine at 404} → p-T,4S-IRF3:p-T,4S-IRF3
Compartment: cytosol
Where:
  p-T,4S-IRF3:p-T,4S-IRF3 = complex of 2 phospho-IRF3 {O-phospho-L-serine at 396, O-phospho-L-serine at 398, O-phospho-L-serine at 402, O-phospho-L-serine at 405, O-phospho-L-threonine at 404}
References, PMID: 14555995, 12692549
Followed by: step 12

Step 12: Dimerized phospho-IRF3/IRF7 is transported to the nucleus
Equation: p-T,4S-IRF3:p-T,4S-IRF3 [cytosol] → p-T,4S-IRF3:p-T,4S-IRF3 [nucleoplasm]
References, PMID: 12692549

Members (sub-pathways included) (17): A0A1S7J0A8, A0A8I3NUE4, A0A8I3PFZ3, IKBKE, IRF3, LY96, OPTN, PTPN11, RPS27A, SARM1, TANK, TBK1, TICAM1, TICAM2, TLR4, TRAF3, UBA52